A KEGG organism pathway
Organism: Pantoea agglomerans C410P1 (Prokaryotes > Bacteria > Enterobacteria > Pantoea)
The steps and any description are KEGG's general ones. This genome's genes are matched to them by orthology.

[Reactions]
- D-Glucose 1-phosphate => dTDP-glucose. dTTP + D-Glucose 1-phosphate <=> Diphosphate + dTDP-glucose (R02328, EC 2.7.7.24). Catalysed by glucose-1-phosphate thymidylyltransferase: BEE12_00450, BEE12_07455.
- dTDP-glucose => dTDP-4-oxo-6-deoxy-D-glucose. dTDP-glucose <=> dTDP-4-oxo-6-deoxy-D-glucose + H2O (R06513, EC 4.2.1.46). Catalysed by dTDP-glucose 4,6-dehydratase: BEE12_00460, BEE12_07450.

The pathway described above: Acarbose and validamycin biosynthesis - Pantoea agglomerans C410P1
KEGG pathway pagc00525
Class: Metabolism > Biosynthesis of other secondary metabolites
